Organism: Setaria viridis
Source: PlantRegMap
Method: promoter motif matches that lie in conserved elements or pass the FunTFBS conservation filter

Targets with a functional binding site (FunTFBS) (14):
Sevir.1G021800, Sevir.1G178500, Sevir.1G355600, Sevir.2G431700, Sevir.3G101200, Sevir.3G268200, Sevir.4G113300, Sevir.5G299500, Sevir.5G334100, Sevir.6G160100, Sevir.7G175700, Sevir.8G030700, Sevir.9G120700, Sevir.9G120800

Targets with a motif in a conserved element (60):
Sevir.5G204400, Sevir.1G236300, Sevir.5G088600, Sevir.2G403200, Sevir.5G027400, Sevir.1G308900, Sevir.4G264700, Sevir.2G121700, Sevir.5G383000, Sevir.5G392700, Sevir.3G070700, Sevir.5G104200, Sevir.4G006400, Sevir.9G538600, Sevir.2G026700, Sevir.5G284500, Sevir.1G214900, Sevir.4G075200, Sevir.5G281900, Sevir.3G097700, Sevir.1G329400, Sevir.5G334700, Sevir.9G107800, Sevir.6G053300, Sevir.6G238200,
Sevir.5G464400, Sevir.9G265900, Sevir.1G099300, Sevir.5G315500, Sevir.5G325100, Sevir.4G048400, Sevir.8G098400, Sevir.8G136200, Sevir.3G149500, Sevir.1G197300, Sevir.7G132900, Sevir.5G209700, Sevir.2G270300, Sevir.4G156700, Sevir.5G248900, Sevir.1G313200, Sevir.5G329200, Sevir.1G211000, Sevir.5G286800, Sevir.1G284000, Sevir.3G214800, Sevir.1G376500, Sevir.9G071800, Sevir.4G156600, Sevir.5G418400,
Sevir.9G152100, Sevir.8G234900, Sevir.6G201900, Sevir.3G229100, Sevir.3G065200, Sevir.8G129500, Sevir.9G161300, Sevir.1G067400, Sevir.5G229000, Sevir.5G300400

Regulon: Sevir.1G256100 targets
